EMBL GEMs Halomonas halodenitrificans DSM 735: Glycine and Serine Metabolism
Organism: Halomonas halodenitrificans DSM 735
9 reactions and 12 genes.
The model file names no subsystems; reactions are grouped by the subsystem or pathway that their identifiers have in BiGG, VMH, KEGG or MetaCyc, so a group may be only a fragment of its pathway.

1. D-serine dehydrogenase (DSERDHr)
   NADP+ + D-Serine <-> 2-Aminomalonate semialdehyde + H+ + NADPH  (cytosol)

2. L-serine dehydrogenase (LSERDHr), EC 1.1.1.276
   NADP+ + L-Serine <-> 2-Aminomalonate semialdehyde + H+ + NADPH  (cytosol)
   Genes: WP_027961023.1

3. Glycerate kinase (GLYCK2), EC 2.7.1.31
   ATP + (R)-Glycerate -> D-Glycerate 2-phosphate + ADP + H+  (cytosol)
   Genes: WP_084286551.1

4. Phosphoglycerate dehydrogenase (PGCD), EC 1.1.1.95
   3-Phospho-D-glycerate + NAD+ -> 3-Phosphohydroxypyruvate + H+ + NADH  (cytosol)
   Genes: WP_027960557.1

5. Phosphoserine transaminase (PSERT), EC 2.6.1.52
   3-Phosphohydroxypyruvate + L-Glutamate -> 2-Oxoglutarate + O-Phospho-L-serine  (cytosol)
   Genes: WP_027961470.1

6. Phosphoserine phosphatase (L-serine) (PSP_L), EC 3.1.3.3
   H2O + O-Phospho-L-serine -> Phosphate + L-Serine  (cytosol)
   Genes: WP_027961249.1 or WP_027961290.1 or WP_027961576.1

7. Glycine hydroxymethyltransferase, reversible (GHMT2r), EC 2.1.2.1
   L-Serine + 5,6,7,8-Tetrahydrofolate <-> Glycine + H2O + 5,10-Methylenetetrahydrofolate  (cytosol)
   Genes: WP_027962256.1

8. Glycine C-acetyltransferase (GLYAT), EC 2.3.1.37
   Acetyl-CoA + Glycine <-> L-2-Amino-3-oxobutanoate + CoA  (cytosol)
   Genes: WP_027961821.1 or WP_027962805.1

9. L-serine deaminase (SERD_L), EC 4.3.1.19
   L-Serine -> Ammonium + Pyruvate  (cytosol)
   Genes: WP_027961213.1 or WP_027961217.1